# Lysosome - Photobacterium atrarenae
KEGG pathway pate04142
Organism: Photobacterium atrarenae (Prokaryotes > Bacteria > other Gammaproteobacteria > Photobacterium)
The steps and any description are KEGG's general ones. This genome's genes are matched to them by orthology.
Only part of this genome's gene assignments is listed here.
Class: Cellular Processes > Transport and catabolism

[Genes]
NNL38_13570: beta-N-acetylhexosaminidase [K12373; EC 3.2.1.52]
